Heme synthesis in Collinsella aerofaciens ERR2230122
Subsystem of AGORA2 Collinsella aerofaciens ERR2230122, a genome-scale metabolic model of Collinsella aerofaciens ERR2230122, version 2.01. It holds 7 reactions and 1 gene.

1. Ferrochelatase, Cytosol
   Fe2+ + Protoporphyrin → 2 H+ + Protoheme  (cytosol)
   MetaNetX MNXR70157

2. glutamate-1-semialdehyde aminotransferase, EC 5.4.3.8
   L-Glutamate 1-semialdehyde ⇌ 5-Amino-4-oxopentanoate  (cytosol)
   MetaNetX MNXR2422

3. Porphobilinogen Synthase, EC 4.2.1.24
   2 5-Amino-4-oxopentanoate → 2 H2O + H+ + Porphobilinogen  (cytosol)
   Rhea 24067; KEGG R00036; MetaNetX MNXR103095

4. Hydroxymethylbilane Synthase, EC 2.5.1.61, 4.3.1.8
   H2O + 4 Porphobilinogen → Hydroxymethylbilane + 4 Ammonium  (cytosol)
   Rhea 13188; KEGG R00084; MetaNetX MNXR100658

5. Uroporphyrinogen-Iii Synthase, EC 4.2.1.75
   Hydroxymethylbilane → H2O + Uroporphyrinogen III  (cytosol)
   KEGG R03165; MetaNetX MNXR105139

6. Uroporphyrinogen Decarboxylase (Uroporphyrinogen Iii), EC 4.1.1.37
   4 H+ + Uroporphyrinogen III → 4 CO2 + Coproporphyrinogen III  (cytosol)
   KEGG R03197; MetaNetX MNXR105140

7. Coproporphyrinogen Oxidase (O2 Required), EC 1.3.3.3
   Coproporphyrinogen III + 2 H+ + O2 → 2 CO2 + 2 H2O + Protoporphyrinogen IX  (cytosol)
   Genes: ERR2230122.contigs.RAST.CDS.1912
   Rhea 18260; KEGG R03220; MetaNetX MNXR96880